Stenotrophomonas maltophilia UHH_ICU331
=======================================

Carbohydrate-active enzymes of this genome, by CAZy family (locus or protein name [GenBank protein]).
Taxonomy ID: 40324
Lineage: cellular organisms; Bacteria; Pseudomonadati; Pseudomonadota; Gammaproteobacteria; Lysobacterales; Lysobacteraceae; Stenotrophomonas; group; Stenotrophomonas maltophilia
Glycoside Hydrolases (GH) in 45 proteins; GlycosylTransferases (GT) in 38 proteins; Polysaccharide Lyases (PL) in 3 proteins; Carbohydrate Esterases (CE) in 4 proteins; Auxiliary Activitys (AA) in 2 proteins; Carbohydrate-Binding Modules (CBM) in 13 proteins

GH2 (1): EIELFIGP_03215 [QNG74373.1]
GH3 (4): EIELFIGP_00887 [QNG72092.1]; EIELFIGP_02935 [QNG74099.1]; EIELFIGP_02062 [QNG73248.1]; EIELFIGP_02028 [QNG73215.1]
GH13 (4): EIELFIGP_00316 [QNG71533.1]; EIELFIGP_03702 (TreY) [QNG74854.1]; EIELFIGP_00321 [QNG71538.1]; EIELFIGP_02548 [QNG73721.1]
GH15 (1): EIELFIGP_03266 [QNG74420.1]
GH18 (1): EIELFIGP_04025 [QNG75169.1]
GH19 (2): EIELFIGP_00763 [QNG71973.1]; EIELFIGP_02999 [QNG74163.1]
GH20 (1): EIELFIGP_01423 [QNG72619.1]
GH23 (3): EIELFIGP_00128 [QNG71349.1]; EIELFIGP_04500 [QNG75630.1]; EIELFIGP_01409 [QNG72605.1]
GH23+CBM50 (2): EIELFIGP_03359 [QNG74513.1]; EIELFIGP_04655 [QNG75778.1]
GH24 (4): EIELFIGP_01684 (RrrD) [QNG72876.1]; EIELFIGP_01625 [QNG72817.1]; EIELFIGP_03138 [QNG74297.1]; EIELFIGP_02367 (fragment) [QNG73549.1]
GH73 (1): EIELFIGP_03294 (FlgJ) [QNG74448.1]
GH77 (1): EIELFIGP_03703 [QNG74855.1]
GH92 (3): EIELFIGP_02449 [QNG73622.1]; EIELFIGP_03401 [QNG74555.1]; EIELFIGP_03220 [QNG74378.1]
GH97 (1): EIELFIGP_00318 [QNG71535.1]
GH102 (1): EIELFIGP_01824 [QNG73014.1]
GH103 (2): EIELFIGP_01444 (MltB) [QNG72640.1]; EIELFIGP_04436 [QNG75569.1]
GH104 (1): EIELFIGP_03061 [QNG74225.1]
GH109 (1): EIELFIGP_04384 [QNG75519.1]
GH144 (1): EIELFIGP_01100 [QNG72301.1]
GH186 (1): EIELFIGP_01760 [QNG72950.1]
GHnc (4): EIELFIGP_02991 [QNG74155.1]; EIELFIGP_03596 [QNG74749.1]; EIELFIGP_01443 [QNG72639.1]; EIELFIGP_03082 [QNG74245.1]
GT1 (1): EIELFIGP_01202 [QNG72402.1]
GT2 (13): EIELFIGP_01192 [QNG72392.1]; EIELFIGP_02219 [QNG73404.1]; EIELFIGP_02206 [QNG73391.1]; EIELFIGP_01882 [QNG73071.1]; EIELFIGP_00909 [QNG72114.1]; EIELFIGP_01918 [QNG73105.1]; EIELFIGP_01502 [QNG72698.1]; EIELFIGP_01585 [QNG72777.1]; EIELFIGP_01237 [QNG72436.1]; EIELFIGP_00562 [QNG71776.1]; EIELFIGP_02201 [QNG73386.1]; EIELFIGP_03618 [QNG74771.1]; EIELFIGP_01064 (PgaC) [QNG72268.1]
GT4 (5): EIELFIGP_01919 [QNG73106.1]; EIELFIGP_02447 [QNG73620.1]; EIELFIGP_02202 [QNG73387.1]; EIELFIGP_02333 [QNG73518.1]; EIELFIGP_03337 [QNG74491.1]
GT5 (1): EIELFIGP_03706 [QNG74858.1]
GT9 (1): EIELFIGP_03767 [QNG74919.1]
GT19 (1): EIELFIGP_00236 [QNG71453.1]
GT20 (1): EIELFIGP_03265 (OtsA) [QNG74419.1]
GT28 (1): EIELFIGP_01556 (MurG) [QNG72749.1]
GT30 (1): EIELFIGP_02444 [QNG73617.1]
GT41 (1): EIELFIGP_02816 [QNG73985.1]
GT51 (5): EIELFIGP_00526 (Pbpc_1) [QNG71741.1]; EIELFIGP_00670 (Pbpc_2) [QNG71883.1]; EIELFIGP_00563 [QNG71777.1]; EIELFIGP_03810 (MrcB) [QNG74960.1]; EIELFIGP_03489 [QNG74643.1]
GT119 (3): EIELFIGP_01555 (FtsW) [QNG72748.1]; EIELFIGP_01446 [QNG72642.1]; EIELFIGP_01445 [QNG72641.1]
GT121 (2): EIELFIGP_01920 [QNG73107.1]; EIELFIGP_02446 [QNG73619.1]
GTnc (2): EIELFIGP_01511 (NfrB) [QNG72707.1]; EIELFIGP_01501 [QNG72697.1]
PL5 (1): EIELFIGP_00253 [QNG71470.1]
PL6 (1): EIELFIGP_02512 [QNG73685.1]
PL17 (1): EIELFIGP_02513 [QNG73686.1]
CE4+GH153 (1): EIELFIGP_01065 (PgaB) [QNG72269.1]
CE9 (2): EIELFIGP_01417 (Naga_1) [QNG72613.1]; EIELFIGP_04391 (Naga_2) [QNG75526.1]
CE11 (1): EIELFIGP_01563 [QNG72755.1]
AA10+CBM73 (2): EIELFIGP_03474 [QNG74628.1]; EIELFIGP_03473 [QNG74627.1]
CBM12+GH18 (1): EIELFIGP_04504 [QNG75634.1]
CBM32 (1): EIELFIGP_02661 (fragment) [QNG73834.1]
CBM48+GH13 (3): EIELFIGP_03705 [QNG74857.1]; EIELFIGP_03704 (TreZ) [QNG74856.1]; EIELFIGP_03701 (GlgX) [QNG74853.1]
CBM50 (4): EIELFIGP_01925 [QNG73112.1]; EIELFIGP_04199 [QNG75335.1]; EIELFIGP_03689 [QNG74841.1]; EIELFIGP_00008 [QNG71238.1]